Salmonella infection - Eptesicus fuscus (big brown bat)
KEGG pathway efus05132
Organism: Eptesicus fuscus (big brown bat) (Eukaryotes > Animals > Mammals > Chiroptera)
Projected from a reference pathway through KEGG orthologs, so not all of it need apply to this organism.
Class: Human Diseases > Infectious disease: bacterial

Salmonella infection usually presents as a self-limiting gastroenteritis or the more severe typhoid fever and bacteremia. The common disease-causing Salmonella species in human is a single species, Salmonella enterica, which has numerous serovars. Following intestinal colonization Salmonella inject effector proteins into the host cells using a type III secretion system (T3SS), T3SS1. Then a small group of effector proteins induce rearrangement of the actin cytoskeleton resulting in membrane ruffles and rapid internalization of the bacteria.The T3SS2 is responsible for translocating effector proteins that direct Salmonella-containing vacuole (SCV) maturation. The majority of the bacteria are known to survive and replicate in SCV.

Interactions and regulation (reference wiring, genes placed by orthology)
  RAB5A/RAB5B/RAB5C binds PIK3C3.
  RAB7A/RAB7B binds RILP.
  RILP binds the complex of DYNC1H1 group (DYNC1H1, DYNC2H1, DYNC1I2, DYNC1I1, DYNC1LI2, DYNC1LI1, DYNC2LI1, DYNLL1, DYNLL2, DYNLRB2, DYNLRB1, DYNLT1, DYNLT3, 103286565 [DYNLT1_3]) + DCTN1 group (DCTN1, DCTN2, DCTN3, DCTN4, DCTN5, DCTN6, ACTR1A, ACTR1B, ACTR10).
  The complex of DYNC1H1 group + DCTN1 group binds the complex of TUBA4A group (TUBA4A, TUBA1C, TUBAL3, 103285264 [TUBA], 103289950 [TUBA], 103292767 [TUBA], 103286986 [TUBA], 103289292 [TUBA], 103287202 [TUBA], 129149800 [TUBA]) + TUBB3 group (TUBB3, TUBB4B, TUBB, TUBB1, TUBB4A, TUBB6, 103302885 [TUBB]).
  RAB7A/RAB7B binds FYCO1.
  FYCO1 binds KIF5A group (KIF5A, KIF5B, KIF5C, KLC2, KLC4, KLC3, KLC1).
  KIF5A group binds the complex of TUBA4A group + TUBB3 group.
  ARL8A/ARL8B binds PLEKHM2.
  PLEKHM2 activates KIF5A group.
  The complex of EXOC7 + EXOC2 + EXOC5 binds EXOC4.
  PLEKHM2 inhibits RAB9A/RAB9B.
  RAB9A/RAB9B indirectly activates M6PR.
  RAB9A/RAB9B binds GCC2.
  GCC2 binds STX10.
  PFN3 group (PFN3, PFN1, PFN4, PFN2) indirectly activates ACTB/ACTG1.
  FLNA indirectly activates ACTB/ACTG1.
  The complex of ANXA2 + S100A10/103302178 [S100A10]/129151100 [S100A10] binds AHNAK2/AHNAK.
  AHNAK2/AHNAK binds ACTB/ACTG1.
  RALA activates the complex of EXOC2 + EXOC4 + EXOC5.
  ARHGEF26 activates RHOG.
  RHOG activates ELMO1/ELMO2.
  CDC42/103289160 [CDC42]/103286714 [CDC42] indirectly activates NOD1 and PAK1/PAK3.
  PAK1/PAK3 activates MYO6 and RAF1 by phosphorylation.
  MYO6 indirectly activates PIK3CA group (PIK3CA, PIK3CB, PIK3CD, PIK3CG, PIK3C2G, PIK3C2A, PIK3C2B).
  PIK3CA group is linked to CYTH4 group (CYTH4, CYTH2, CYTH1, CYTH3) via Phosphatidylinositol-3,4,5-trisphosphate.
  PIK3CA group is linked to SNX33/SNX18/SNX9 via 1-Phosphatidyl-1D-myo-inositol 3,4-bisphosphate.
  SNX33/SNX18/SNX9 indirectly activates WASL and DNM2.
  CYTH4 group activates ARF6.
  ARF6 activates ARF1 group (ARF1, 103292008 [ARF1_2], 103292112 [ARF1_2], 103292199 [ARF1_2], 103293167 [ARF1_2], 129150590 [ARF1_2]).
  ARF1 group activates the complex of WASF3 + ABI1 + BRK1/103288747 [C3ORF10]/129149692 [C3ORF10] + NCKAP1L/NCKAP1 + CYFIP2/CYFIP1.
  The complex of WASF3 + ABI1 + BRK1/103288747 [C3ORF10]/129149692 [C3ORF10] + NCKAP1L/NCKAP1 + CYFIP2/CYFIP1 activates ACTR2 group (ACTR2, ACTR3, ACTR3B, ARPC5L, ARPC5, ARPC4, ARPC3, ARPC1A, ARPC1B, ARPC2).
  ACTR2 group activates ACTB/ACTG1.
  RAF1 activates MAP2K1/MAP2K2 by phosphorylation.
  MAP2K1/MAP2K2 activates MAPK1/MAPK3 by phosphorylation.
  MAPK1/MAPK3 activates FOS/JUN.
  FOS/JUN induces expression of TNF, IL1B, IL6 and CXCL8/129150475 [IL8].
  NOD1 activates RIPK2.
  RIPK2 indirectly activates the complex of NFKB1 + RELA.
  The complex of NFKB1 + RELA induces expression of TNF, IL1B, IL6 and CXCL8/129150475 [IL8].
  RHOA/103295254 [RHOA] activates ROCK2.
  RHOA/103295254 [RHOA] indirectly activates NOD1.
  ROCK2 activates FHOD1 and MYL2 group (MYL2, MYL5, MYL7, MYL9, MYL10, MYL11, 103302989 [MYL12], 114230017 [MYL12]) by phosphorylation.
  RAC1 indirectly activates NOD1 and PAK1/PAK3.
  RAC1 activates the complex of WASF3 + ABI1 + BRK1/103288747 [C3ORF10]/129149692 [C3ORF10] + NCKAP1L/NCKAP1 + CYFIP2/CYFIP1.
  HSP90AB1/HSP90AA1/HSP90B1 activates RIPK2.
  CSE1L activates KPNA1/KPNA4/KPNA3.
  KPNA1/KPNA4/KPNA3 activates the complex of NFKB1 + RELA.
  PKN1 indirectly inhibits the complex of NFKB1 + RELA.
  Lipopolysaccharide activates CD14.
  CD14 activates the complex of LY96 + TLR4.
  The complex of LY96 + TLR4 activates the complex of MYD88 + TIRAP.
  The complex of MYD88 + TIRAP activates IRAK1/IRAK4.
  IRAK1/IRAK4 activates TRAF6.
  TRAF6 activates the complex of MAP3K7 + TAB1/TAB2/TAB3.
  The complex of MAP3K7 + TAB1/TAB2/TAB3 activates the complex of IKBKB + CHUK + IKBKG, MAP2K3/MAP2K6 and MAP2K4/MAP2K7 by phosphorylation.
  The complex of IKBKB + CHUK + IKBKG phosphorylates NFKBIA and RPS3.
  NFKBIA dissociates from the complex of NFKB1 + RELA.
  RPS3 activates the complex of NFKB1 + RELA.
  MAP2K4/MAP2K7 activates MAPK9/MAPK8/MAPK10 by phosphorylation.
  MAPK9/MAPK8/MAPK10 activates FOS/JUN by phosphorylation.
  MAP2K3/MAP2K6 activates MAPK1/MAPK3 and MAPK14 group (MAPK14, MAPK12, MAPK11, MAPK13) by phosphorylation.
  MAPK14 group activates FOS/JUN.
  The complex of TLR2 + TLR6 activates the complex of MYD88 + TIRAP.
  The complex of MYD88 + TIRAP activates IRAK1/IRAK4.
  The complex of 129152067 [SKP1]/129149958 [SKP1] + FBXO22 activates NFKBIA by ubiquitination.
  TLR5 activates MYD88.
  MYD88 activates IRAK1/IRAK4.
  TLR9 activates MYD88.
  HRAS activates RAF1.
  CTNNB1 activates TCF7 group (TCF7, TCF7L1, TCF7L2, LEF1).
  TCF7 group induces expression of MYC.
  TNF activates TNFRSF1A.
  TNFRSF1A activates the complex of TRADD + TRAF2 + RIPK1 + BIRC3/BIRC2.
  The complex of TRADD + TRAF2 + RIPK1 + BIRC3/BIRC2 activates the complex of MAP3K7 + TAB1/TAB2/TAB3 and FADD.
  The complex of TRADD + TRAF2 + RIPK1 + BIRC3/BIRC2 activates RIPK3 by phosphorylation.
  FADD activates CASP8.
  CASP8 activates CASP3 and CASP7.
  RIPK3 activates MLKL by phosphorylation.
  GAPDH group (GAPDH, 103283408 [GAPDH], 103303250 [GAPDH], 103292606 [GAPDH], 129148816 [GAPDH]) activates the complex of TRADD + TRAF2 + RIPK1 + BIRC3/BIRC2.
  RHOB/RHOH indirectly activates AKT2/AKT1/AKT3.
  AKT2/AKT1/AKT3 indirectly inhibits CASP3.
  RRAS indirectly activates AKT2/AKT1/AKT3.
  TRAF6 indirectly inhibits BCL2.
  TRAF6 indirectly activates BAX/BAK1.
  BAX/BAK1 indirectly activates 103292869 [CYC] group (103292869 [CYC], 103291881 [CYC], 103305670 [CYC], 103303075 [CYC], 129150288 [CYC], 103300565 [CYC]).
  TNFSF10 activates TNFRSF10B.
  TNFRSF10B activates FADD.
  Lipopolysaccharide activates 103303785 [CASP4]/114227918 [CASP4]/103299257 [CASP4].
  103303785 [CASP4]/114227918 [CASP4]/103299257 [CASP4] activates GSDMD.
  NAIP activates NLRC4.
  NLRC4 activates the complex of PYCARD + CASP1.
  The complex of PYCARD + CASP1 indirectly activates CASP1.
  CASP1 activates GSDMD, IL18 and IL1B.
  AKT2/AKT1/AKT3 indirectly inhibits the complex of PYCARD + CASP1.
  NLRP3 activates the complex of PYCARD + CASP1.
  RAC1 indirectly activates CASP1.
  CASP1 indirectly activates CASP1.

Genes
  PODXL (103294180): podocalyxin [K06817]
  PTPRC (114229593): receptor-type tyrosine-protein phosphatase C [K06478; EC 3.1.3.48]
  RAB5A (103296869): ras-related protein Rab-5A [K07887]
  RAB5B (103292407): ras-related protein Rab-5B [K07888]
  RAB5C (103293097): ras-related protein Rab-5C [K07889]
  PIK3C3 (103303864): phosphatidylinositol 3-kinase catalytic subunit type 3 [K00914; EC 2.7.1.137]
  RAB7A (103302274): ras-related protein Rab-7a [K07897; EC 3.6.5.2]
  RAB7B (103297486): ras-related protein Rab-7b [K07898]
  PLEKHM1 (103293008): pleckstrin homology domain-containing family M member 1 [K23282]
  VPS11 (103293722): vacuolar protein sorting-associated protein 11 homolog [K20179]
  VPS16 (103285622): vacuolar protein sorting-associated protein 16 homolog isoform X1 [K20180]
  VPS18 (103287325): vacuolar protein sorting-associated protein 18 homolog [K20181]
  VPS33A (103287022): vacuolar protein sorting-associated protein 33A isoform X1 [K20182]
  VPS39 (103287346): vam6/Vps39-like protein [K20183]
  VPS41 (103295023): vacuolar protein sorting-associated protein 41 homolog [K20184]
  RILP (103291846): rab-interacting lysosomal protein isoform X5 [K13883]
  DYNC1H1 (103298032): cytoplasmic dynein 1 heavy chain 1 [K10413]
  DYNC2H1 (103293792): cytoplasmic dynein 2 heavy chain 1 isoform X2 [K10414]
  DYNC1I2 (103283319): cytoplasmic dynein 1 intermediate chain 2 isoform X2 [K10415]
  DYNC1I1 (103292594): cytoplasmic dynein 1 intermediate chain 1 isoform X1 [K10415]
  DYNC1LI2 (103284554): cytoplasmic dynein 1 light intermediate chain 2 isoform X1 [K10416]
  DYNC1LI1 (103297237): cytoplasmic dynein 1 light intermediate chain 1 [K10416]
  DYNC2LI1 (103305434): cytoplasmic dynein 2 light intermediate chain 1 [K10417]
  DYNLL1 (103287106): dynein light chain 1, cytoplasmic [K10418]
  DYNLL2 (103291655): dynein light chain 2, cytoplasmic isoform X2 [K10418]
  DYNLRB2 (103284392): dynein light chain roadblock-type 2 [K10419]
  DYNLRB1 (103293423): dynein light chain roadblock-type 1 isoform X2 [K10419]
  DYNLT1 (103297935): dynein light chain Tctex-type 1 isoform X1 [K10420]
  DYNLT3 (103302500): dynein light chain Tctex-type 3 [K10420]
  103286565: dynein light chain Tctex-type 1-like [K10420]
  DCTN1 (103291406): dynactin subunit 1 isoform X2 [K04648]
  DCTN2 (103292465): dynactin subunit 2 isoform X1 [K10424]
  DCTN3 (103286460): dynactin subunit 3 isoform X1 [K10425]
  DCTN4 (103295758): dynactin subunit 4 isoform X1 [K10426]
  DCTN5 (103296303): dynactin subunit 5 isoform X1 [K10427]
  DCTN6 (103290288): dynactin subunit 6 isoform X1 [K10428]
  ACTR1A (103288517): alpha-centractin [K16575]
  ACTR1B (103299656): beta-centractin [K16575]
  ACTR10 (103283701): actin-related protein 10 [K16576]
  103285264: tubulin alpha-1A chain [K07374]
  TUBA4A (103289293): tubulin alpha-4A chain [K07374]
  103289950: tubulin alpha-1C chain [K07374]
  103292767: tubulin alpha-1C chain-like [K07374]
  103286986: tubulin alpha-3 chain [K07374]
  103289292: tubulin alpha-1D chain [K07374]
  103287202: tubulin alpha-3 chain [K07374]
  TUBA1C (103285518): tubulin alpha-1C chain [K07374]
  129149800: tubulin alpha-1B chain [K07374]
  TUBAL3 (103298570): tubulin alpha chain-like 3 [K07374]
  TUBB3 (103284665): tubulin beta-3 chain [K07375]
  TUBB4B (103295979): tubulin beta-4B chain [K07375]
  TUBB (103300490): tubulin beta chain isoform X1 [K07375]
  TUBB1 (103303526): tubulin beta-1 chain [K07375]
  TUBB4A (103294185): tubulin beta-4A chain [K07375]
  103302885: tubulin beta-2B chain isoform X1 [K07375]
  TUBB6 (103302659): tubulin beta-6 chain isoform X1 [K07375]
  FYCO1 (103297567): FYVE and coiled-coil domain-containing protein 1 isoform X1 [K21954]
  ARL8A (103302936): ADP-ribosylation factor-like protein 8A isoform X1 [K07955]
  ARL8B (103300440): ADP-ribosylation factor-like protein 8B isoform X1 [K07955]
  PLEKHM2 (103292108): pleckstrin homology domain-containing family M member 2 isoform X1 [K15348]
  KIF5A (103292468): kinesin heavy chain [K10396; EC 5.6.1.3]
  KIF5B (103304046): kinesin-1 heavy chain isoform X1 [K10396; EC 5.6.1.3]
  KIF5C (103283420): kinesin heavy chain [K10396; EC 5.6.1.3]
  KLC2 (103290962): kinesin light chain 2 [K10407]
  KLC4 (103296647): kinesin light chain 4 isoform X1 [K10407]
  KLC3 (103301389): kinesin light chain 3 isoform X1 [K10407]
  KLC1 (103301801): kinesin light chain 1 isoform X1 [K10407]
  ACBD3 (103293442): Golgi resident protein GCP60 [K23935]
  RHOA (103298865): transforming protein RhoA [K04513]
  103295254: transforming protein RhoA-like [K04513]
  M6PR (103285077): cation-dependent mannose-6-phosphate receptor isoform X1 [K10089]
  RAB9A (103298170): ras-related protein Rab-9A [K07899]
  RAB9B (103302158): ras-related protein Rab-9B [K07900]
  GCC2 (103297439): GRIP and coiled-coil domain-containing protein 2 [K20282]
  STX10 (103301000): syntaxin-10 isoform X2 [K23937]
  PFN3 (103287355): profilin-3 [K05759]
  PFN1 (103299860): profilin-1 [K05759]
  PFN4 (103305459): profilin-4 isoform X1 [K05759]
  PFN2 (103302962): profilin-2 isoform X1 [K05759]
  FLNA (103302227): filamin-A isoform X1 [K04437]
  EXOC7 (103298267): exocyst complex component 7 isoform X2 [K07195]
  EXOC5 (103283707): exocyst complex component 5 isoform X1 [K19984]
  EXOC4 (103294127): exocyst complex component 4 [K06111]
  EXOC2 (103304189): exocyst complex component 2 [K17637]
  RALA (103293905): ras-related protein Ral-A [K07834]
  ACTB (103299154): actin, cytoplasmic 1 [K05692]
  ACTG1 (103298235): actin, cytoplasmic 2 [K05692]
  S100A10 (103291259): protein S100-A10 [K17274]
  103302178: protein S100-A10-like [K17274]
  129151100: protein S100-A10 [K17274]
  ANXA2 (103283842): annexin A2 isoform X2 [K17092]
  AHNAK2 (103301820): protein AHNAK2 isoform X1 [K23934]
  AHNAK (114229337): neuroblast differentiation-associated protein AHNAK [K23934]
  RHOJ (103283668): rho-related GTP-binding protein RhoJ [K07864]
  ARHGEF26 (103286669): rho guanine nucleotide exchange factor 26 [K13744]
  RHOG (103293555): rho-related GTP-binding protein RhoG [K07863]
  ELMO1 (103291245): engulfment and cell motility protein 1 isoform X1 [K12366]
  ELMO2 (103302020): engulfment and cell motility protein 2 [K18985]
  ROCK2 (103305588): rho-associated protein kinase 2 [K17388; EC 2.7.11.39]
  MYL2 (103287051): myosin regulatory light chain 2, ventricular/cardiac muscle isoform [K10351]
  MYL5 (103294591): myosin light chain 5 isoform X2 [K12753]
  MYL7 (103303626): myosin regulatory light chain 2, atrial isoform [K12754]
  MYL9 (103293324): myosin regulatory light polypeptide 9 [K12755]
  MYL10 (103286246): myosin regulatory light chain 10 [K12756]
  103302989: myosin regulatory light polypeptide 9 isoform X1 [K12757]
  114230017: myosin regulatory light chain 12B isoform X1 [K12757]
  MYL11 (103296328): myosin regulatory light chain 11 isoform X2 [K12758]
  FHOD1 (103284573): FH1/FH2 domain-containing protein 1 isoform X2 [K23938]
  CDC42 (103291971): cell division control protein 42 homolog isoform X1 [K04393]
  103289160: LOW QUALITY PROTEIN: cell division control protein 42 homolog [K04393]
  103286714: cell division control protein 42 homolog [K04393]
  RAC1 (103299146): ras-related C3 botulinum toxin substrate 1 isoform X1 [K04392]
  NCKAP1L (103285375): nck-associated protein 1-like [K05750]
  NCKAP1 (103283467): nck-associated protein 1 isoform X1 [K05750]
  CYFIP2 (103291606): cytoplasmic FMR1-interacting protein 2 [K05749]
  CYFIP1 (103304009): cytoplasmic FMR1-interacting protein 1 isoform X1 [K05749]
  ABI1 (103304518): abl interactor 1 isoform X1 [K23649]
  BRK1 (103295527): protein BRICK1 [K05752]
  103288747: probable protein BRICK1 [K05752]
  129149692: protein BRICK1-like [K05752]
  WASF3 (103296736): actin-binding protein WASF3 isoform X1 [K06083]
  ACTR2 (103291478): actin-related protein 2 isoform X1 [K17260]
  ACTR3 (103287752): actin-related protein 3 [K18584]
  ACTR3B (103301769): actin-related protein 3B isoform X1 [K18584]
  ARPC1A (103285957): actin-related protein 2/3 complex subunit 1A isoform X2 [K05757]
  ARPC1B (103285958): actin-related protein 2/3 complex subunit 1B [K05757]
  ARPC2 (103289324): actin-related protein 2/3 complex subunit 2 isoform X1 [K05758]
  ARPC3 (103287040): actin-related protein 2/3 complex subunit 3 isoform X2 [K05756]
  ARPC4 (103295429): actin-related protein 2/3 complex subunit 4 isoform X1 [K05755]
  ARPC5L (103298511): actin-related protein 2/3 complex subunit 5-like protein isoform X1 [K05754]
  ARPC5 (103290021): actin-related protein 2/3 complex subunit 5 [K05754]
  PAK1 (103293618): serine/threonine-protein kinase PAK 1 [K04409; EC 2.7.11.1]
  PAK3 (103301610): serine/threonine-protein kinase PAK 3 [K05733; EC 2.7.11.1]
  MYO6 (103286637): unconventional myosin-VI isoform X1 [K10358]
  PIK3CA (103286747): phosphatidylinositol 4,5-bisphosphate 3-kinase catalytic subunit alpha isoform [K00922; EC 2.7.1.153]
  PIK3CB (103296140): phosphatidylinositol 4,5-bisphosphate 3-kinase catalytic subunit beta isoform isoform X1 [K00922; EC 2.7.1.153]
  PIK3CD (103295411): phosphatidylinositol 4,5-bisphosphate 3-kinase catalytic subunit delta isoform isoform X1 [K00922; EC 2.7.1.153]
  PIK3CG (103293615): phosphatidylinositol 4,5-bisphosphate 3-kinase catalytic subunit gamma isoform [K21289; EC 2.7.1.153]
  PIK3C2G (103285131): phosphatidylinositol 3-kinase C2 domain-containing subunit gamma isoform X1 [K00923; EC 2.7.1.154]
  PIK3C2A (103294595): phosphatidylinositol 4-phosphate 3-kinase C2 domain-containing subunit alpha [K00923; EC 2.7.1.154]
  PIK3C2B (103297504): phosphatidylinositol 4-phosphate 3-kinase C2 domain-containing subunit beta isoform X2 [K00923; EC 2.7.1.154]
  CYTH4 (103288891): cytohesin-4 [K18441]
  CYTH2 (103297663): cytohesin-2 isoform X1 [K18441]
  CYTH1 (103298248): cytohesin-1 isoform X1 [K18441]
  CYTH3 (103299145): cytohesin-3 [K18441]
  ARF6 (103283767): ADP-ribosylation factor 6 [K07941]
  103292008: ADP-ribosylation factor 1-like isoform X1 [K07937]
  103292112: ADP-ribosylation factor 1-like [K07937]
  103292199: ADP-ribosylation factor 1-like isoform X1 [K07937]
  ARF1 (103295010): ADP-ribosylation factor 1 [K07937]
  103293167: ADP-ribosylation factor 2-like isoform X1 [K07937]
  129150590: ADP-ribosylation factor 1-like [K07937]
  SNX33 (103300176): sorting nexin-33 isoform X2 [K17923]
  SNX18 (103303108): sorting nexin-18 [K17923]
  SNX9 (103297961): sorting nexin-9 [K17923]
  WASL (103302636): actin nucleation-promoting factor WASL [K23612]
  DNM2 (103301120): dynamin-2 isoform X1 [K23484; EC 3.6.5.5]
  TLR6 (103284904): toll-like receptor 6 [K10169]
  TLR2 (103288450): toll-like receptor 2 [K10159]
  TIRAP (103287175): toll/interleukin-1 receptor domain-containing adapter protein [K05403]
  MYD88 (103298161): myeloid differentiation primary response protein MyD88 isoform X1 [K04729]
  CD14 (103289828): monocyte differentiation antigen CD14 [K04391]
  TLR4 (103295671): toll-like receptor 4 [K10160]
  LY96 (103293936): lymphocyte antigen 96 isoform X1 [K05400]
  TLR5 (103293531): toll-like receptor 5 [K10168]
  TLR9 (129147057): toll-like receptor 9 [K10161]
  IRAK1 (103302249): interleukin-1 receptor-associated kinase 1 isoform X1 [K04730; EC 2.7.11.1]
  IRAK4 (103285212): interleukin-1 receptor-associated kinase 4 isoform X2 [K04733; EC 2.7.11.1]
  TRAF6 (103290874): TNF receptor-associated factor 6 [K03175; EC 2.3.2.27]
  MAP3K7 (103293777): mitogen-activated protein kinase kinase kinase 7 isoform X2 [K04427; EC 2.7.11.25]
  TAB1 (103288851): TGF-beta-activated kinase 1 and MAP3K7-binding protein 1 [K04403]
  TAB2 (103302357): TGF-beta-activated kinase 1 and MAP3K7-binding protein 2 isoform X1 [K04404]
  TAB3 (103297850): TGF-beta-activated kinase 1 and MAP3K7-binding protein 3 [K12793]
  IKBKG (103302255): NF-kappa-B essential modulator [K07210]
  CHUK (103288473): inhibitor of nuclear factor kappa-B kinase subunit alpha isoform X1 [K04467; EC 2.7.11.10]
  IKBKB (103288179): inhibitor of nuclear factor kappa-B kinase subunit beta [K07209; EC 2.7.11.10]
  NFKBIA (103301979): NF-kappa-B inhibitor alpha [K04734]
  NFKB1 (103299786): nuclear factor NF-kappa-B p105 subunit [K02580]
  RELA (103291087): transcription factor p65 isoform X1 [K04735]
  NOD1 (103291550): nucleotide-binding oligomerization domain-containing protein 1 isoform X1 [K08727]
  HSP90AB1 (103296621): heat shock protein HSP 90-beta [K04079]
  HSP90AA1 (103298031): heat shock protein HSP 90-alpha [K04079]
  HSP90B1 (103288948): endoplasmin isoform X1 [K09487]
  RIPK2 (103301859): receptor-interacting serine/threonine-protein kinase 2 [K08846; EC 2.7.11.1]
  CSE1L (103285730): exportin-2 [K18423]
  KPNA1 (103290748): importin subunit alpha-5 [K23940]
  KPNA4 (103286695): importin subunit alpha-3 isoform X1 [K23583]
  KPNA3 (103295628): importin subunit alpha-4 isoform X1 [K23583]
  RPS3 (103293604): 40S ribosomal protein S3 [K02985]
  HRAS (103302548): GTPase HRas isoform X1 [K02833]
  RAF1 (103295757): RAF proto-oncogene serine/threonine-protein kinase isoform X1 [K04366; EC 2.7.11.1]
  MAP2K1 (103283794): dual specificity mitogen-activated protein kinase kinase 1 isoform X2 [K04368; EC 2.7.12.2]
  MAP2K2 (103294231): dual specificity mitogen-activated protein kinase kinase 2 [K04369; EC 2.7.12.2]
  MAPK1 (103287001): mitogen-activated protein kinase 1 isoform X1 [K04371; EC 2.7.11.24]
  MAPK3 (103296283): mitogen-activated protein kinase 3 [K04371; EC 2.7.11.24]
  MAP2K3 (103303990): dual specificity mitogen-activated protein kinase kinase 3 isoform X2 [K04432; EC 2.7.12.2]
  MAP2K6 (103299424): dual specificity mitogen-activated protein kinase kinase 6 isoform X1 [K04433; EC 2.7.12.2]
  MAPK14 (103295508): mitogen-activated protein kinase 14 isoform X3 [K04441; EC 2.7.11.24]
  MAPK12 (103298650): mitogen-activated protein kinase 12 [K04441; EC 2.7.11.24]
  MAPK11 (103298707): mitogen-activated protein kinase 11 isoform X1 [K04441; EC 2.7.11.24]
  MAPK13 (103295577): mitogen-activated protein kinase 13 [K04441; EC 2.7.11.24]
  MAP2K4 (103296845): dual specificity mitogen-activated protein kinase kinase 4 isoform X1 [K04430; EC 2.7.12.2]
  MAP2K7 (103295027): dual specificity mitogen-activated protein kinase kinase 7 isoform X7 [K04431; EC 2.7.12.2]
  MAPK9 (103301660): mitogen-activated protein kinase 9 isoform X2 [K04440; EC 2.7.11.24]
  MAPK8 (103292821): mitogen-activated protein kinase 8 isoform X1 [K04440; EC 2.7.11.24]
  MAPK10 (103287875): mitogen-activated protein kinase 10 isoform X1 [K04440; EC 2.7.11.24]
  FOS (103283560): protein c-Fos [K04379]
  JUN (103284067): transcription factor Jun [K04448]
  TNF (103300478): tumor necrosis factor isoform X1 [K03156]
  IL1B (103303246): interleukin-1 beta [K04519]
  IL6 (103292051): interleukin-6 [K05405]
  129150475: interleukin-8-like [K10030]
  CXCL8 (129150773): interleukin-8 [K10030]
  CTNNB1 (103297942): catenin beta-1 [K02105]
  TCF7 (103286726): transcription factor 7 isoform X1 [K02620]
  TCF7L1 (103299070): transcription factor 7-like 1 [K04490]
  TCF7L2 (103288569): transcription factor 7-like 2 isoform X1 [K04491]
  LEF1 (103293875): lymphoid enhancer-binding factor 1 isoform X1 [K04492]
  MYC (103292358): myc proto-oncogene protein [K04377]
  PKN1 (103300985): serine/threonine-protein kinase N1 isoform X2 [K06071; EC 2.7.11.13]
  FBXO22 (103304935): F-box only protein 22 [K10302]
  129152067: S-phase kinase-associated protein 1-like [K03094]
  129149958: S-phase kinase-associated protein 1 [K03094]
  TNFRSF1A (103289002): tumor necrosis factor receptor superfamily member 1A [K03158]
  TRAF2 (103295968): TNF receptor-associated factor 2 [K03173; EC 2.3.2.27]
  TRADD (103284564): tumor necrosis factor receptor type 1-associated DEATH domain protein isoform X2 [K03171]
  BIRC3 (103292960): baculoviral IAP repeat-containing protein 3 [K16060]
  BIRC2 (103292961): baculoviral IAP repeat-containing protein 2 [K16060]
  RIPK1 (103302882): receptor-interacting serine/threonine-protein kinase 1 isoform X1 [K02861; EC 2.7.11.1]
  103283408: glyceraldehyde-3-phosphate dehydrogenase-like [K00134; EC 1.2.1.12]
  GAPDH (103289010): glyceraldehyde-3-phosphate dehydrogenase [K00134; EC 1.2.1.12]
  103303250: glyceraldehyde-3-phosphate dehydrogenase-like isoform X1 [K00134; EC 1.2.1.12]
  103292606: glyceraldehyde-3-phosphate dehydrogenase-like [K00134; EC 1.2.1.12]
  129148816: glyceraldehyde-3-phosphate dehydrogenase-like [K00134; EC 1.2.1.12]
  TNFSF10 (103286737): tumor necrosis factor ligand superfamily member 10 [K04721]
  TNFRSF10B (103295138): tumor necrosis factor receptor superfamily member 10B isoform X2 [K04722]
  FADD (103291049): FAS-associated death domain protein [K02373]
  CASP8 (103290541): caspase-8 [K04398; EC 3.4.22.61]
  RIPK3 (103301469): receptor-interacting serine/threonine-protein kinase 3 isoform X1 [K08847; EC 2.7.11.1]
  BAX (103297647): apoptosis regulator BAX isoform X1 [K02159]
  BAK1 (103303014): bcl-2 homologous antagonist/killer [K14021]
  103292869: cytochrome c [K08738]
  103291881: cytochrome c [K08738]
  103305670: cytochrome c [K08738]
  103303075: cytochrome c [K08738]
  129150288: cytochrome c [K08738]
  103300565: cytochrome c [K08738]
  BCL2 (103303728): apoptosis regulator Bcl-2 isoform X3 [K02161]
  CASP3 (103295435): caspase-3 isoform X1 [K02187; EC 3.4.22.56]
  CASP7 (103288572): caspase-7 isoform X1 [K04397; EC 3.4.22.60]
  RHOB (103305566): rho-related GTP-binding protein RhoB [K07856]
  RHOH (103284921): rho-related GTP-binding protein RhoH [K07873]
  RRAS (103297766): ras-related protein R-Ras [K07829]
  AKT2 (103284312): RAC-beta serine/threonine-protein kinase isoform X2 [K04456; EC 2.7.11.1]
  AKT1 (103301793): RAC-alpha serine/threonine-protein kinase isoform X1 [K04456; EC 2.7.11.1]
  AKT3 (103293483): RAC-gamma serine/threonine-protein kinase [K04456; EC 2.7.11.1]
  MLKL (103284722): mixed lineage kinase domain-like protein [K08849; EC 2.7.11.1]
  TXN (103286353): thioredoxin [K03671]
  TXN2 (103288906): thioredoxin, mitochondrial [K03671]
  103301652: thioredoxin-like [K03671]
  103298793: thioredoxin, mitochondrial-like [K03671]
  NLRP3 (103295113): NACHT, LRR and PYD domains-containing protein 3 isoform X1 [K12800]
  NAIP (103305174): baculoviral IAP repeat-containing protein 1 [K12807]
  NLRC4 (103305480): NLR family CARD domain-containing protein 4 [K12805]
  PYCARD (103296229): apoptosis-associated speck-like protein containing a CARD [K12799]
  CASP1 (103299256): caspase-1 isoform X1 [K01370; EC 3.4.22.36]
  IL18 (103293786): interleukin-18 isoform X1 [K05482]
  103303785: caspase-1-like [K04394; EC 3.4.22.57, 3.4.22.64]
  114227918: caspase-1-like [K04394; EC 3.4.22.57, 3.4.22.64]
  103299257: caspase-13-like [K04394; EC 3.4.22.57, 3.4.22.64]
  GSDMD (103302716): gasdermin-D isoform X1 [K20917]

Compounds on the reference map, across all species
Lipopolysaccharide; 1-Phosphatidyl-D-myo-inositol; 1-Phosphatidyl-1D-myo-inositol 3-phosphate; Phosphatidylinositol-3,4,5-trisphosphate; 1-Phosphatidyl-1D-myo-inositol 3,4-bisphosphate

Related pathways
  MAPK signaling pathway; NF-kappa B signaling pathway; Apoptosis; Necroptosis; NOD-like receptor signaling pathway
